Organism: Pedobacter nutrimenti. Proteins placed by automatic annotation (unreviewed entries).

Sub-pathway: D-glyceraldehyde 3-phosphate and glycerone phosphate from D-glucose
Step 2 of 4: glucose-6-phosphate isomerase (EC 5.3.1.9). Genes: pgi (B0O44_102616, A0A318UKP2)
  alpha-D-glucose 6-phosphate = beta-D-fructose 6-phosphate [RHEA:11816]
Step 3 of 4: 6-phosphofructokinase (EC 2.7.1.11). Genes: pfkA (B0O44_104107, A0A318UF02), pfkA (B0O44_102374, A0A318UJV8)
  beta-D-fructose 6-phosphate + ATP = beta-D-fructose 1,6-bisphosphate + ADP + H(+) [RHEA:16109]
Step 4 of 4: fructose-bisphosphate aldolase (EC 4.1.2.13). Genes: B0O44_111105 (A0A318UAW4)
  beta-D-fructose 1,6-bisphosphate = D-glyceraldehyde 3-phosphate + dihydroxyacetone phosphate [RHEA:14729]

Sub-pathway: D-glyceraldehyde 3-phosphate from glycerone phosphate
Step 1 of 1: triose-phosphate isomerase (EC 5.3.1.1). Genes: tpiA (B0O44_10181, A0A318UM62)
  D-glyceraldehyde 3-phosphate = dihydroxyacetone phosphate [RHEA:18585]

Sub-pathway: pyruvate from D-glyceraldehyde 3-phosphate
Step 2 of 5: phosphoglycerate kinase (EC 2.7.2.3). Genes: pgk (B0O44_104149, A0A318UQZ0)
  (2R)-3-phosphoglycerate + ATP = (2R)-3-phospho-glyceroyl phosphate + ADP [RHEA:14801]
Step 3 of 5: phosphoglycerate mutase (2,3-diphosphoglycerate-dependent) (EC 5.4.2.11); phosphoglycerate mutase (2,3-diphosphoglycerate-independent) (EC 5.4.2.12). Genes: gpmI (B0O44_110146, A0A318UBH0)
  (2R)-2-phosphoglycerate = (2R)-3-phosphoglycerate [RHEA:15901]
Step 4 of 5: phosphopyruvate hydratase (EC 4.2.1.11). Genes: eno (B0O44_1069, A0A318UA75)
  (2R)-2-phosphoglycerate = phosphoenolpyruvate + H2O [RHEA:10164]
Step 5 of 5: pyruvate kinase (EC 2.7.1.40). Genes: B0O44_102227 (A0A318UHW2)
  pyruvate + ATP = phosphoenolpyruvate + ADP + H(+) [RHEA:18157]

Pathway: glycolysis (carbohydrate degradation) in Pedobacter nutrimenti.
